Pathway: ABC transporters - Stenotrophomonas pavanii
KEGG pathway spaq02010
Organism: Stenotrophomonas pavanii (Prokaryotes > Bacteria > other Gammaproteobacteria > Stenotrophomonas)
Genes are placed on KEGG's reference pathway by orthology. The organism may not use every step.
Only part of this genome's gene assignments is listed here.
Class: Environmental Information Processing > Membrane transport

Interactions and regulation (reference wiring, genes placed by orthology)
* Orthophosphate is linked to the complex of pstB + pstA + pstC + pstS (relation type not given).
* Lipopolysaccharide is linked to the complex of STNY_R05580 [wzt] + STNY_R05570 [wzm] (relation type not given).
* Alkanesulfonate is linked to the complex of STNY_R22660 [ssuB] + STNY_R22650 [ssuC] + STNY_R22670 [ssuA] (relation type not given).
* Sodium cation is linked to the complex of STNY_R40560 [natA] + STNY_R40550 [natB] (relation type not given).
* Fe3+ is linked to STNY_R35730 [afuA] (relation type not given).
* Molybdate is linked to the complex of STNY_R24360 [modC] + modB + modA (relation type not given).
* Lipoprotein is linked to the complex of lolD + STNY_R16600 [lolC_E_F] (relation type not given).
* Putrescine is linked to the complex of STNY_R14660 [potI] + potA + STNY_R14600 [potF] + STNY_R14650 [potH] (relation type not given).
* Lipopolysaccharide is linked to the complex of lptB + lptG + lptF (relation type not given).
* Heme is linked to the complex of ccmA + ccmB + ccsA (relation type not given).
* Maltose/Maltodextrin is linked to ugpC (relation type not given).
* Galactose oligosaccharide/Cyclomaltodextrin/Maltodextrin is linked to ugpC (relation type not given).
* Melibiose/Raffinose/Isomaltotriose is linked to ugpC (relation type not given).
* Mannitol/D-Sorbitol is linked to ugpC (relation type not given).
* D-Methionine is linked to the complex of STNY_R37000 [metN] + STNY_R36990 [metI] + STNY_R37410 [metQ] (relation type not given).
* Sucrose/Maltose/alpha,alpha-Trehalose is linked to ugpC (relation type not given).
* Cellobiose is linked to ugpC (relation type not given).
* alpha-1,5-L-Arabinobiose/alpha-1,5-L-Arabinotriose/alpha-1,5-L-Arabinotetraose is linked to ugpC (relation type not given).
* Chitobiose is linked to ugpC (relation type not given).
* Phospholipid is linked to the complex of STNY_R05900 [mlaF]/STNY_R42060 [mlaF] + STNY_R05910 [mlaE]/STNY_R42070 [mlaE] + STNY_R42090 [mlaC] + mlaD/STNY_R05890 [mlaD] + STNY_R42100 [mlaB] (relation type not given).
* D-Glucose/D-Mannose is linked to ugpC (relation type not given).

Genes
* STNY_R35730: ABC transporter substrate-binding protein [K02012]
* STNY_R24360: ATP-binding cassette domain-containing protein [K02017; EC 7.3.2.5]
* modB (STNY_R24370): molybdate ABC transporter permease subunit [K02018]
* modA (STNY_R24380): molybdate ABC transporter substrate-binding protein [K02020]
* pstB (STNY_R14290): phosphate ABC transporter ATP-binding protein PstB [K02036; EC 7.3.2.1]
* pstC (STNY_R14310): phosphate ABC transporter permease subunit PstC [K02037]
* pstA (STNY_R14300): phosphate ABC transporter permease PstA [K02038]
* pstS (STNY_R14320): phosphate ABC transporter substrate-binding protein PstS [K02040]
* pstS (STNY_R14330): phosphate ABC transporter substrate-binding protein PstS [K02040]
* STNY_R05900: ABC transporter ATP-binding protein [K02065]
* STNY_R42060: ATP-binding cassette domain-containing protein [K02065]
* STNY_R05910: ABC transporter permease [K02066]
* STNY_R42070: ABC transporter permease [K02066]
* STNY_R05890: MCE family protein [K02067]
* mlaD (STNY_R42080): outer membrane lipid asymmetry maintenance protein MlaD [K02067]
* STNY_R37000: methionine ABC transporter ATP-binding protein [K02071]
* STNY_R36990: ABC transporter permease [K02072]
* STNY_R37410: MetQ/NlpA family ABC transporter substrate-binding protein [K02073]
* ccmA (STNY_R28850): heme ABC exporter ATP-binding protein CcmA [K02193; EC 7.6.2.5]
* ccmB (STNY_R28860): heme exporter protein CcmB [K02194]
* ccsA (STNY_R28870): cytochrome c biogenesis protein CcsA [K02195]
* ccmD (STNY_R28880): heme exporter protein CcmD [K02196]
* macB (STNY_R14180): MacB family efflux pump subunit [K05685; EC 7.6.2.-]
* STNY_R23250: ATP-binding cassette domain-containing protein [K05685; EC 7.6.2.-]
* lptB (STNY_R10750): LPS export ABC transporter ATP-binding protein [K06861; EC 7.5.2.5]
* lptF (STNY_R06030): LPS export ABC transporter permease LptF [K07091]
* STNY_R42100: STAS domain-containing protein [K07122]
* STNY_R42090: ABC transporter substrate-binding protein [K07323]
* STNY_R05570: ABC transporter permease [K09690]
* STNY_R05580: ABC transporter ATP-binding protein [K09691; EC 7.5.2.14]
* STNY_R40550: ABC transporter permease [K09696]
* STNY_R40560: ATP-binding cassette domain-containing protein [K09697; EC 7.2.2.4]
* STNY_R16600: lipoprotein-releasing ABC transporter permease subunit [K09808]
* lolD (STNY_R16610): lipoprotein-releasing ABC transporter ATP-binding protein LolD [K09810; EC 7.6.2.-]
* STNY_R38600: ABC transporter permease [K09811]
* ftsE (STNY_R38610): cell division ATP-binding protein FtsE [K09812]
* ugpC (STNY_R16520): sn-glycerol-3-phosphate ABC transporter ATP-binding protein UgpC [K10112; EC 7.5.2.-]
* STNY_R14600: polyamine ABC transporter substrate-binding protein [K11073]
* STNY_R14660: ABC transporter permease subunit [K11074]
* STNY_R14650: ABC transporter permease subunit [K11075]
* potA (STNY_R14640): polyamine ABC transporter ATP-binding protein [K11076; EC 7.6.2.16]
* msbA (STNY_R15190): lipid A export permease/ATP-binding protein MsbA [K11085; EC 7.5.2.6]
* lptG (STNY_R06040): LPS export ABC transporter permease LptG [K11720]
* STNY_R01280: peptidase domain-containing ABC transporter [K13409]
* STNY_R22670: ABC transporter substrate-binding protein [K15553]
* STNY_R22650: ABC transporter permease [K15554]
* STNY_R22660: ABC transporter ATP-binding protein [K15555; EC 7.6.2.14]
* cydC (STNY_R28960): thiol reductant ABC exporter subunit CydC [K16012]
* cydD (STNY_R28970): thiol reductant ABC exporter subunit CydD [K16013]
* smrA (STNY_R13540): multidrug efflux ABC transporter SmrA [K18893]
